DTDP-L-rhamnose biosynthesis in Phyllobacterium pellucidum

Class: Carbohydrate biosynthesis. Proteins placed by automatic annotation (unreviewed entries).

Member: dTDP-4-dehydrorhamnose 3,5-epimerase (EC 5.1.3.13). Genes: rfbC (HQ945_06575, A0A849VM17), rfbC (HQ945_06495, A0A849VS53)
  dTDP-4-dehydro-6-deoxy-alpha-D-glucose = dTDP-4-dehydro-beta-L-rhamnose [RHEA:16969]
Member: dTDP-4-dehydrorhamnose reductase (EC 1.1.1.133). Genes: rfbD (HQ945_06485, A0A849VL28)
  dTDP-beta-L-rhamnose + NADP(+) = dTDP-4-dehydro-beta-L-rhamnose + NADPH + H(+) [RHEA:21796]
